A KEGG organism pathway
Organism: Georgenia sp. TF02-10 (Prokaryotes > Bacteria > Actinomycetota > Georgenia)
Genes are placed on KEGG's reference pathway by orthology. The organism may not use every step.
Only part of this genome's gene assignments is listed here.

Genes:
- mnmA (MF406_13390): tRNA-uridine 2-sulfurtransferase [K00566; EC 2.8.1.13]
- moaC (MF406_02580): cyclic pyranopterin monophosphate synthase [K03637; EC 4.6.1.17]
- moaA (MF406_13705): GTP 3',8-cyclase [K03639; EC 4.1.99.22]

Name of this pathway: Sulfur relay system - Georgenia sp. TF02-10
KEGG pathway gew04122
Class: Genetic Information Processing > Folding, sorting and degradation

Ubiquitin and ubiquitin-like proteins (Ubls) are signalling messengers that control many cellular functions, such as cell proliferation, apoptosis, and DNA repair. It is suggested that Ub-protein modification evolved from prokaryotic sulfurtransfer systems. Molybdenum cofactor (Moco) and thiamin are sulfur-containing cofactors whose biosynthesis includes a key sulfur transfer step that uses unique sulfur carrier proteins, MoaD and ThiS. Ubiquitin, MoaD, and ThiS are all structurally related proteins whose C-termini are activated through adenylation by homologous E1-like enzymes. s2T biosynthesis may share similar chemistry with Moco and thiamin synthesis. In Saccharomyces cerevisiae, Urm1 and Uba4 function as part of a ubl protein conjugation system, though they have sequence homology to bacterial sulfur-transfer enzymes and the ability to function in sulfur transfer.
